Thiamine metabolism - Dolichospermum sp. UHCC 0315A
KEGG pathway dou00730
Organism: Dolichospermum sp. UHCC 0315A (Prokaryotes > Bacteria > Cyanobacteriota > Dolichospermum)
The steps and any description are KEGG's general ones. This genome's genes are matched to them by orthology.
Class: Metabolism > Metabolism of cofactors and vitamins

Thiamine biosynthesis, prokaryotes, AIR (+ DXP/glycine) => TMP/TPP (module M00895, partly present):
Step 1: Sulfur-carrier protein => Adenylyl-[sulfur-carrier protein]. Reaction R07459. No gene is listed for this step.
Step 2: Adenylyl-[sulfur-carrier protein] => Thiocarboxy-[sulfur-carrier protein]. Reaction R07461. No gene is listed for this step.
Step 3: New starting compound: Glycine => Iminoglycine. Glycine + Oxygen <=> Iminoglycine + Hydrogen peroxide (R07463, EC 1.4.3.19). Catalysed by glycine oxidase: thiO (BMF77_03431).
Step 4: 1-Deoxy-D-xylulose 5-phosphate + Iminoglycine + Thiocarboxy-[sulfur-carrier protein] => 2-[(2R,5Z)-2-Carboxy-4-methylthiazol-5(2H)-ylidene]ethyl phosphate. 1-Deoxy-D-xylulose 5-phosphate + Iminoglycine + Thiocarboxy-[sulfur-carrier protein] <=> 2-[(2R,5Z)-2-Carboxy-4-methylthiazol-5(2H)-ylidene]ethyl phosphate + Sulfur-carrier protein + 2 H2O (R10247, EC 2.8.1.10). Catalysed by thiazole synthase: thiG (BMF77_02880).
Step 5: 2-[(2R,5Z)-2-Carboxy-4-methylthiazol-5(2H)-ylidene]ethyl phosphate => 2-(2-Carboxy-4-methylthiazol-5-yl)ethyl phosphate. Reaction R09977. No gene is listed for this step.
Step 6: New starting compound: Aminoimidazole ribotide => 4-Amino-2-methyl-5-(phosphooxymethyl)pyrimidine. Aminoimidazole ribotide + S-Adenosyl-L-methionine <=> 4-Amino-2-methyl-5-(phosphooxymethyl)pyrimidine + 5'-Deoxyadenosine + L-Methionine + Formate + CO (R03472, EC 4.1.99.17). Catalysed by phosphomethylpyrimidine synthase: thiC (BMF77_00112).
Step 7: 4-Amino-2-methyl-5-(phosphooxymethyl)pyrimidine => 4-Amino-5-hydroxymethyl-2-methylpyrimidine diphosphate. ATP + 4-Amino-2-methyl-5-(phosphooxymethyl)pyrimidine <=> ADP + 4-Amino-5-hydroxymethyl-2-methylpyrimidine diphosphate (R04509, EC 2.7.4.7). Catalysed by hydroxymethylpyrimidine/phosphomethylpyrimidine kinase: thiD (BMF77_00819).
Step 8: 4-Amino-5-hydroxymethyl-2-methylpyrimidine diphosphate + 2-(2-Carboxy-4-methylthiazol-5-yl)ethyl phosphate => Thiamin monophosphate. 4-Amino-5-hydroxymethyl-2-methylpyrimidine diphosphate + 2-(2-Carboxy-4-methylthiazol-5-yl)ethyl phosphate <=> Thiamin monophosphate + Diphosphate + CO2 (R10712, EC 2.5.1.3). Catalysed by thiamine-phosphate pyrophosphorylase: thiE (BMF77_04361).
Step 9: Thiamin monophosphate => Thiamin diphosphate. ATP + Thiamin monophosphate <=> ADP + Thiamin diphosphate (R00617, EC 2.7.4.16). Catalysed by thiamine-monophosphate kinase: thiL (BMF77_04218).

Thiamine salvage pathway, HMP/HET => TMP (module M00899, partly present):
Step 1: 5-(2-Hydroxyethyl)-4-methylthiazole => 4-Methyl-5-(2-phosphooxyethyl)thiazole. Reaction R04448. No gene is listed for this step.
Step 2: New starting compound: 4-Amino-5-hydroxymethyl-2-methylpyrimidine => 4-Amino-2-methyl-5-(phosphooxymethyl)pyrimidine. ATP + 4-Amino-5-hydroxymethyl-2-methylpyrimidine <=> ADP + 4-Amino-2-methyl-5-(phosphooxymethyl)pyrimidine (R03471, EC 2.7.1.49). Catalysed by hydroxymethylpyrimidine/phosphomethylpyrimidine kinase: thiD.
Step 3: 4-Amino-2-methyl-5-(phosphooxymethyl)pyrimidine => 4-Amino-5-hydroxymethyl-2-methylpyrimidine diphosphate. Reaction R04509 (thiD), as in step 7 of module M00895.
Step 4: 4-Amino-5-hydroxymethyl-2-methylpyrimidine diphosphate + 4-Methyl-5-(2-phosphooxyethyl)thiazole => Thiamin monophosphate. 4-Amino-5-hydroxymethyl-2-methylpyrimidine diphosphate + 4-Methyl-5-(2-phosphooxyethyl)thiazole <=> Diphosphate + Thiamin monophosphate (R03223, EC 2.5.1.3). Catalysed by thiamine-phosphate pyrophosphorylase: thiE.

Further reactions:
  Thiamin monophosphate => Thiamine. Thiamin monophosphate + H2O <=> Thiamine + Orthophosphate (R02135, EC 3.1.3.1, 3.1.3.100). Catalysed by alkaline phosphatase: phoA_2 (BMF77_02521), phoA_3 (BMF77_04572); ribosome biogenesis GTPase / thiamine phosphate phosphatase: rsgA (BMF77_03772).
  Thiamin diphosphate => Thiamin monophosphate. Thiamin diphosphate + H2O <=> Thiamin monophosphate + Orthophosphate (R00615, EC 3.6.1.-). Catalysed by ribosome biogenesis GTPase / thiamine phosphate phosphatase: rsgA.
  Thiamin diphosphate => Thiamin triphosphate. Thiamin diphosphate + ADP <=> Thiamin triphosphate + AMP (R11319, EC 2.7.4.3). Catalysed by adenylate kinase: adk_1 (BMF77_01590), adk_2 (BMF77_01862), adk_3 (BMF77_02227).
  D-Glyceraldehyde 3-phosphate + Pyruvate => 1-Deoxy-D-xylulose 5-phosphate. Pyruvate + D-Glyceraldehyde 3-phosphate <=> 1-Deoxy-D-xylulose 5-phosphate + CO2 (R05636, EC 2.2.1.7). Catalysed by 1-deoxy-D-xylulose-5-phosphate synthase: dxs (BMF77_02006).
  [Enzyme]-cysteine + L-Cysteine => [Enzyme]-S-sulfanylcysteine. [Enzyme]-cysteine + L-Cysteine <=> [Enzyme]-S-sulfanylcysteine + L-Alanine (R07460, EC 2.8.1.7). Catalysed by cysteine desulfurase: iscS_1 (BMF77_01753), nifS (BMF77_01996), iscS_2 (BMF77_03157).
